D-alanine biosynthesis in Komagataeibacter saccharivorans

Class: Amino-acid biosynthesis. Proteins placed by automatic annotation (unreviewed entries).

Sub-pathway: D-alanine from L-alanine
Step 1 of 1: alanine racemase (EC 5.1.1.1). Genes: alr1 (CD178_02821, A0A347WFC4)
  L-alanine = D-alanine [RHEA:20249]
